Organism: Phanerochaete carnosa HHB-10118-sp. Proteins placed by automatic annotation (unreviewed entries).

Other members. Genes: PHACADRAFT_182576 (K5W2V0), PHACADRAFT_246170 (K5XBJ4)

Pathway: fatty acid beta-oxidation (lipid metabolism) in Phanerochaete carnosa HHB-10118-sp.
